AGORA2 Staphylococcus arlettae CVD059: Drug metabolism
Organism: Staphylococcus arlettae CVD059
176 reactions and 5 genes.

1. 1-hydroxy S-ibuprofen beta-glucuronidase
   1-hydroxy S-ibuprofen-glucuronide + H2O -> 1-hydroxy S-ibuprofen + D-glucuronate + H+  (cytosol)
   Genes: 1212545.3.1250_56.peg

2. 1-OH-midazolam-glucuronide beta-glucuronidase
   1-OH-midazolam-glucuronide + H2O -> 1-OH-midazolam + D-glucuronate  (cytosol)
   Genes: 1212545.3.1250_56.peg

3. 2-hydroxy-atorvastatin-acyl-glucuronide beta-glucuronidase
   2-hydroxy-atorvastatin-acyl-glucuronide + H2O -> 2-hydroxy-atorvastatin-acid / ortho-hydroxy-atorvastatin acid + D-glucuronate + H+  (cytosol)
   Genes: 1212545.3.1250_56.peg

4. 2-hydroxy-atorvastatin-lactone-glucuronide beta-glucuronidase
   2-hydroxy-atorvastatin-lactone-glucuronide + H2O -> 2-hydroxy-atorvastatin-lactone / ortho-hydroxy-atorvastatin lactone + D-glucuronate  (cytosol)
   Genes: 1212545.3.1250_56.peg

5. 2-hydroxy-S-ibuprofen beta-glucuronidase
   2-hydroxy S-ibuprofen-glucuronide + H2O -> 2-hydroxy-S-ibuprofen + D-glucuronate + H+  (cytosol)
   Genes: 1212545.3.1250_56.peg

6. 2-Hydroxy Carbamazepine Glucuronide beta-glucuronidase
   2-Hydroxy Carbamazepine Glucuronide + H2O -> 2-Hydroxycarbamazepine + D-glucuronate  (cytosol)
   Genes: 1212545.3.1250_56.peg

7. 2-Hydroxymetronidazole Glucuronide beta-glucuronidase
   2-Hydroxymetronidazole Glucuronide + H2O -> 2-Hydroxymetronidazole + D-glucuronate  (cytosol)
   Genes: 1212545.3.1250_56.peg

8. 3-hydroxy S-ibuprofen beta-glucuronidase
   3-hydroxy S-ibuprofen-glucuronide + H2O -> 3-hydroxy S-ibuprofen + D-glucuronate + H+  (cytosol)
   Genes: 1212545.3.1250_56.peg

9. 3-Hydroxy Carbamazepine Glucuronide beta-glucuronidase
   3-Hydroxy Carbamazepine Glucuronide + H2O -> 3-Hydroxycarbamazepine + D-glucuronate  (cytosol)
   Genes: 1212545.3.1250_56.peg

10. 3-Hydroxydesloratadine Glucuronide beta-glucuronidase
   3-Hydroxydesloratadine Glucuronide + H2O -> 3-Hydroxydesloratadine + D-glucuronate  (cytosol)
   Genes: 1212545.3.1250_56.peg

11. 3-Hydroxy N-Desethylamiodarone Glucuronide (3-Hydroxy_MDEA_Glc) (M15) beta-glucuronidase
   3-Hydroxy N-Desethylamiodarone Glucuronide (3-Hydroxy_MDEA_Glc) (M15) + H2O -> 3-Hydroxy N-Desethylamiodarone (3-Hydroxy_MDEA) (M8) + D-glucuronate  (cytosol)
   Genes: 1212545.3.1250_56.peg

12. 3-Hydroxymorphinan O-Glucuronide beta-glucuronidase
   3-Hydroxymorphinan O-Glucuronide + H2O -> 3-Hydroxymorphinan + D-glucuronate  (cytosol)
   Genes: 1212545.3.1250_56.peg

13. 4-Dehydroxytempol 1-O-Glucuronide beta-glucuronidase
   4-Dehydroxytempol 1-O-Glucuronide + H2O -> 4-Dehydroxytempol + D-glucuronate + H+  (cytosol)
   Genes: 1212545.3.1250_56.peg

14. 4-OH-midazolam-glucuronide beta-glucuronidase
   4-OH-midazolam-glucuronide + H2O -> 4-OH-midazolam + D-glucuronate  (cytosol)
   Genes: 1212545.3.1250_56.peg

15. 4-Hydroxydiclofenac Glucuronide beta-glucuronidase
   4-Hydroxydiclofenac Glucuronide + H2O -> 4-Hydroxydiclofenac + D-glucuronate + H+  (cytosol)
   Genes: 1212545.3.1250_56.peg

16. 4-Hydroxybenzyl Ketoprofen Glucuronide beta-glucuronidase
   4-Hydroxybenzyl Ketoprofen Glucuronide + H2O -> 4-Hydroxybenzyl Ketoprofen + D-glucuronate + H+  (cytosol)
   Genes: 1212545.3.1250_56.peg

17. 4-Hydroxy Levamisole Glucuronide beta-glucuronidase
   4-Hydroxy Levamisole Glucuronide + H2O -> 4-Hydroxy Levamisole (M1) + D-glucuronate  (cytosol)
   Genes: 1212545.3.1250_56.peg

18. 4-Hydroxymethamphetamine Glucuronide beta-glucuronidase
   4-Hydroxymethamphetamine Glucuronide + H2O -> 4-Hydroxymethamphetamine + D-glucuronate + H+  (cytosol)
   Genes: 1212545.3.1250_56.peg

19. 4-Hydroxypropranolol Glucuronide beta-glucuronidase
   4-Hydroxypropranolol Glucuronide + H2O -> 4-Hydroxypropanolol + D-glucuronate  (cytosol)
   Genes: 1212545.3.1250_56.peg

20. 4-Hydroxy Triazolam Glucuronide beta-glucuronidase
   4-Hydroxy Triazolam Glucuronide + H2O -> 4-Hydroxytriazolam + D-glucuronate  (cytosol)
   Genes: 1212545.3.1250_56.peg

21. 4-Hydroxyvoriconazole Glucuronide beta-glucuronidase
   4-Hydroxyvoriconazole Glucuronide + H2O -> 4-Hydroxyvoriconazole + D-glucuronate + H+  (cytosol)
   Genes: 1212545.3.1250_56.peg

22. 5-hydroxy-fluvastatin-glucuronide beta-glucuronidase
   5-hydroxy-fluvastatin-glucuronide + H2O -> 5-hydroxy-fluvastatin + D-glucuronate  (cytosol)
   Genes: 1212545.3.1250_56.peg

23. 5-Hydroxy-Sulfapyridine-O-Glucuronide beta-glucuronidase
   5-Hydroxy-Sulfapyridine-O-Glucuronide + H2O -> 5-Hydroxy-Sulfapyridine + D-glucuronate + H+  (cytosol)
   Genes: 1212545.3.1250_56.peg

24. 6-beta-OH-gliclazide-glucuronide beta-glucuronidase
   6-beta-OH-gliclazide-glucuronide + H2O -> 6-beta-OH-gliclazide + D-glucuronate  (cytosol)
   Genes: 1212545.3.1250_56.peg

25. 6-hydroxy-fluvastatin-glucuronide beta-glucuronidase
   6-hydroxy-fluvastatin-glucuronide + H2O -> 6-hydroxy-fluvastatin + D-glucuronate  (cytosol)
   Genes: 1212545.3.1250_56.peg

26. 7-beta-OH-gliclazide beta-glucuronidase
   7-beta-OH-gliclazide-glucuronide + H2O -> 7-beta-OH-gliclazide + D-glucuronate  (cytosol)
   Genes: 1212545.3.1250_56.peg

27. 7-hydroxy-Efavirenz Glucuronide beta-glucuronidase
   7-hydroxy-Efavirenz Glucuronide + H2O -> 7-hydroxy-Efavirenz + D-glucuronate + H+  (cytosol)
   Genes: 1212545.3.1250_56.peg

28. 8 14-Dihydroxyefavirenz Glucuronide beta-glucuronidase
   8,14-Dihydroxyefavirenz Glucuronide + H2O -> 8,14-Dihydroxyefavirenz + D-glucuronate + H+  (cytosol)
   Genes: 1212545.3.1250_56.peg

29. 8-hydroxy-Efavirenz Glucuronide beta-glucuronidase
   8-hydroxy-Efavirenz Glucuronide + H2O -> 8-hydroxy-Efavirenz + D-glucuronate + H+  (cytosol)
   Genes: 1212545.3.1250_56.peg

30. 5-aminosalicylic acid acetylation
   5-Aminosalicylic Acid (Mesalamine) + Acetyl-CoA -> N-Acetyl-5-Aminosalicylic Acid + CoA  (cytosol)
   Genes: 1212545.3.1185_48.peg

31. Acetaminophen glucuronide beta-glucuronidase
   Acetaminophen glucuronide + H2O -> acetaminophen/ paracetamol + D-glucuronate  (cytosol)
   Genes: 1212545.3.1250_56.peg

32. Acetaminophen Glucuronide beta-glucuronidase
   Acetaminophen Glucuronide + H2O -> acetaminophen/ paracetamol + D-glucuronate  (cytosol)
   Genes: 1212545.3.1250_56.peg

33. Acetyl 4-Aminobenzoylglycine Glucuronide beta-glucuronidase
   Acetyl 4-Aminobenzoylglycine Glucuronide + H2O -> Acetyl 4-Aminobenzoylglycine + D-glucuronate  (cytosol)
   Genes: 1212545.3.1250_56.peg

34. 4-Hydroxyalprazolam Glucuronide beta-glucuronidase
   4-Hydroxyalprazolam Glucuronide + H2O -> 4-Hydroxyalprazolam + D-glucuronate  (cytosol)
   Genes: 1212545.3.1250_56.peg

35. Alpha-Hydroxyalprazolam Glucuronide beta-glucuronidase
   Alpha-Hydroxyalprazolam Glucuronide + H2O -> Alpha-Hydroxyalprazolam + D-glucuronate  (cytosol)
   Genes: 1212545.3.1250_56.peg

36. Desmethylalfentanil Glucuronide (AM14 Glucuronide) beta-glucuronidase
   Desmethylalfentanil Glucuronide (AM14 Glucuronide) + H2O -> Desmethylalfentanil (AM14) + D-glucuronate + H+  (cytosol)
   Genes: 1212545.3.1250_56.peg

37. AM1c-glucuronide (cyclosporine) beta-glucuronidase
   AM1c-glucuronide (cyclosporine) + H2O -> AM1c (cyclosporine) + D-glucuronate  (cytosol)
   Genes: 1212545.3.1250_56.peg

38. N-(4-Hydroxyphenyl)Propanamide Glucuronide (AM5 Glucuronide) beta-glucuronidase
   N-(4-Hydroxyphenyl)Propanamide Glucuronide (AM5 Glucuronide) + H2O -> N-(4-Hydroxyphenyl)Propanamide (AM5) + D-glucuronate + H+  (cytosol)
   Genes: 1212545.3.1250_56.peg

39. Desmethylnoralfentanil Glucuronide (AM6 Glucuronide) beta-glucuronidase
   Desmethylnoralfentanil Glucuronide (AM6 Glucuronide) + H2O -> Desmethylnoralfentanil (AM6) + D-glucuronate + H+  (cytosol)
   Genes: 1212545.3.1250_56.peg

40. Carboxylamiodarone Glucuronide (M19) beta-glucuronidase
   Carboxylamiodarone Glucuronide (M19) + H2O -> Carboxylamiodarone (M12) + D-glucuronate + H+  (cytosol)
   Genes: 1212545.3.1250_56.peg

41. Amiodarone Glucuronide (M16) beta-glucuronidase
   Amiodarone Glucuronide (M16) + H2O -> Amiodarone + D-glucuronate + H+  (cytosol)
   Genes: 1212545.3.1250_56.peg

42. Amantadine M6 Glucuronide beta-glucuronidase
   Amantadine M6 Glucuronide + H2O -> Oxidation Product Of M3 M6 + D-glucuronate  (cytosol)
   Genes: 1212545.3.1250_56.peg

43. 4-Aminobenzoylglycine Glucuronide beta-glucuronidase
   4-Aminobenzoylglycine Glucuronide + H2O -> 4-Aminobenzoylglycine + D-glucuronate  (cytosol)
   Genes: 1212545.3.1250_56.peg

44. atorvastatin-acyl-glucuronide / G2 beta-glucuronidase
   atorvastatin-acyl-glucuronide / G2 -> atorvastatin-lactone + D-glucuronate  (cytosol)
   Genes: 1212545.3.1250_56.peg

45. atorvastatin-ether-glucuronide -G1 beta-glucuronidase
   atorvastatin-ether-glucuronide -G1 + 2 H2O -> atorvastatin-acid + 2 D-glucuronate  (cytosol)
   Genes: 1212545.3.1250_56.peg

46. atorvastatin-lactone-ether-glucuronide / G3 beta-glucuronidase
   atorvastatin-lactone-ether-glucuronide / G3 + H2O -> atorvastatin-lactone + D-glucuronate  (cytosol)
   Genes: 1212545.3.1250_56.peg

47. Bis-(P-Hydroxy-Phenyl)-Pyridyl-2-Methane Glucuronide beta-glucuronidase
   Bis-(P-Hydroxy-Phenyl)-Pyridyl-2-Methane Glucuronide + H2O -> (Bis-(P-Hydroxyphenyl)-Pyridyl-2-Methane + D-glucuronate + H+  (cytosol)
   Genes: 1212545.3.1250_56.peg

48. BILR M10 beta-glucuronidase
   BILR M10 + H2O -> BILR 355 + D-glucuronate + H+  (cytosol)
   Genes: 1212545.3.1250_56.peg

49. BILR M12 beta-glucuronidase
   BILR M12 + H2O -> BILR M7 + D-glucuronate + H+  (cytosol)
   Genes: 1212545.3.1250_56.peg

50. BILR M15 beta-glucuronidase
   BILR M15 + H2O -> BILR M14 + D-glucuronate + H+  (cytosol)
   Genes: 1212545.3.1250_56.peg

51. BILR M16 beta-glucuronidase
   BILR M16 + H2O -> BILR 355 + D-glucuronate + H+  (cytosol)
   Genes: 1212545.3.1250_56.peg

52. Bosentan Glucuronide beta-glucuronidase
   Bosentan Glucuronide + H2O -> Bosentan + D-glucuronate + H+  (cytosol)
   Genes: 1212545.3.1250_56.peg

53. Benzoic Acid Glucuronide beta-glucuronidase
   Benzoic Acid Glucuronide + H2O -> benzoate + D-glucuronate + H+  (cytosol)
   Genes: 1212545.3.1250_56.peg

54. S-carboxy ibuprofen beta-glucuronidase
   S-carboxy ibuprofen glucuronide + H2O -> S-carboxy ibuprofen + D-glucuronate + H+  (cytosol)
   Genes: 1212545.3.1250_56.peg

55. Carbamazepine Glucuronide beta-glucuronidase
   Carbamazepine Glucuronide + H2O -> Carbamazepine + D-glucuronate  (cytosol)
   Genes: 1212545.3.1250_56.peg

56. CD6168 Glucuronide beta-glucuronidase
   CD6168 Glucuronide + H2O -> CD6168 + D-glucuronate + 2 H+  (cytosol)
   Genes: 1212545.3.1250_56.peg

57. Chloramphenicol 3-Glucuronide beta-glucuronidase
   Chloramphenicol 3-Glucuronide + H2O -> Chloramphenicol + D-glucuronate  (cytosol)
   Genes: 1212545.3.1250_56.peg

58. Chloramphenicol Microbiota nitroreduction
   Chloramphenicol + H+ + NADPH <-> H2O + NADP+ + Nitrosochloramphenicol  (cytosol)
   Genes: 1212545.3.251.peg or 1212545.3.781.peg

59. Carboxycelecoxib Glucuronide beta-glucuronidase
   Carboxycelecoxib Glucuronide + H2O -> Carboxycelecoxib + D-glucuronate + H+  (cytosol)
   Genes: 1212545.3.1250_56.peg

60. Celecoxib Glucuronide beta-glucuronidase
   Celecoxib Glucuronide + H2O -> Celecoxib + D-glucuronate  (cytosol)
   Genes: 1212545.3.1250_56.peg

61. Clopidogrel Acyl-Beta-D-Glucuronide beta-glucuronidase
   Clopidogrel Acyl-Beta-D-Glucuronide + H2O -> Clopidogrel Carboxylic Acid + D-glucuronate  (cytosol)
   Genes: 1212545.3.1250_56.peg

62. cerivastatin-M1-glucuronide beta-glucuronidase
   cerivastatin-M1-glucuronide + H2O -> cerivastatin-M1 + D-glucuronate  (cytosol)
   Genes: 1212545.3.1250_56.peg

63. cerivastatin-M23-glucuronide beta-glucuronidase
   cerivastatin-M23-glucuronide + H2O -> cerivastatin-M23 + D-glucuronate  (cytosol)
   Genes: 1212545.3.1250_56.peg

64. Clonazepam Microbiota nitroreduction
   Clonazepam + 3 H+ + 3 NADPH <-> 7-Aminoclonazepam + 2 H2O + 3 NADP+  (cytosol)
   Genes: 1212545.3.251.peg or 1212545.3.781.peg

65. Deaminated Amiodarone Glucuronide (M14) beta-glucuronidase
   Deaminated Amiodarone Glucuronide (M14) + H2O -> Deaminated Amiodarone (M5) + D-glucuronate  (cytosol)
   Genes: 1212545.3.1250_56.peg

66. Diclofenac Acyl Glucuronide beta-glucuronidase
   Diclofenac Acyl Glucuronide + H2O -> Diclofenac + D-glucuronate + H+  (cytosol)
   Genes: 1212545.3.1250_56.peg

67. Di-N-Desethylamiodarone Glucuronide Conjugate (DDEA_Glc) beta-glucuronidase
   Di-N-Desethylamiodarone Glucuronide Conjugate (DDEA_Glc) + H2O -> Di-N-Desethylamiodarone (DDEA) + D-glucuronate  (cytosol)
   Genes: 1212545.3.1250_56.peg

68. Desmethylastemozole Glucuronide beta-glucuronidase
   Desmethylastemozole Glucuronide + H2O -> Desmethylastemizole + D-glucuronate  (cytosol)
   Genes: 1212545.3.1250_56.peg

69. Cytidine Deaminase (Gemcitabine)
   Gemcitabine + H2O + H+ -> 2,2-Difluorodeoxyuridine + Ammonium  (cytosol)
   Genes: 1212545.3.1767.peg

70. Digoxin 16-Glucuronide beta-glucuronidase
   Digoxin 16-Glucuronide + H2O -> Digoxin + D-glucuronate + H+  (cytosol)
   Genes: 1212545.3.1250_56.peg

71. Deleobuvir Glucuronide beta-glucuronidase
   Deleobuvir Glucuronide + H2O -> Deleobuvir + D-glucuronate + 2 H+  (cytosol)
   Genes: 1212545.3.1250_56.peg

72. Donepezil Metabolite M11 beta-glucuronidase
   Donepezil Metabolite M11 + H2O -> 6-O-Desmethyldonepezil + D-glucuronate  (cytosol)
   Genes: 1212545.3.1250_56.peg

73. Donepezil Metabolite M12 beta-glucuronidase
   Donepezil Metabolite M12 + H2O -> 5-O-Desmethyl Donepezil + D-glucuronate  (cytosol)
   Genes: 1212545.3.1250_56.peg

74. Donepezil Metabolite M13 beta-glucuronidase
   Donepezil Metabolite M13 + H2O -> Donepezil Metabolite M9 + D-glucuronate  (cytosol)
   Genes: 1212545.3.1250_56.peg

75. Donepezil Metabolite M14 beta-glucuronidase
   Donepezil Metabolite M14 + H2O -> Donepezil Metabolite M9 + D-glucuronate  (cytosol)
   Genes: 1212545.3.1250_56.peg

76. Etravarine Dihydroxylated Glucuronide beta-glucuronidase
   Etravarine Dihydroxylated Glucuronide + H2O -> Etravarine Dihydroxylated (M4, M5, M6) + D-glucuronate + H+  (cytosol)
   Genes: 1212545.3.1250_56.peg

77. Dihydroxyvoriconazole Glucuronide beta-glucuronidase
   Dihydroxyvoriconazole Glucuronide + H2O -> Dihydroxyvoriconazole + D-glucuronate + H+  (cytosol)
   Genes: 1212545.3.1250_56.peg

78. Dextrorphan O-Glucuronide beta-glucuronidase
   Dextrorphan O-Glucuronide + H2O -> Dextrorphan + D-glucuronate + H+  (cytosol)
   Genes: 1212545.3.1250_56.peg

79. Efavirenz Glucuronide beta-glucuronidase
   Efavirenz Glucuronide + H2O -> Efavirenz + D-glucuronate + H+  (cytosol)
   Genes: 1212545.3.1250_56.peg

80. Eltrombopag Glucuronide (M2) beta-glucuronidase
   Eltrombopag Glucuronide (M2) + H2O -> Eltrombopag + D-glucuronate + H+  (cytosol)
   Genes: 1212545.3.1250_56.peg

81. Eltrombopag M4 (Glucuronide Conjugate) beta-glucuronidase
   Eltrombopag M4 (Glucuronide Conjugate) + H2O -> D-glucuronate + H+ + Sb_Y (Intermediate Of M4)  (cytosol)
   Genes: 1212545.3.1250_56.peg

82. Estradiol-17-glucuronide beta-glucuronidase
   17beta-estradiol 3-glucosiduronic acid + H2O -> Estradiol c + D-glucuronate + H+  (cytosol)
   Genes: 1212545.3.1250_56.peg

83. Estriol-16-glucuronide beta-glucuronidase
   16-Glucuronide-estriol + H2O -> Estriol c + D-glucuronate + H+  (cytosol)
   Genes: 1212545.3.1250_56.peg

84. Estrone-3-glucuronide beta-glucuronidase
   estrone 3-glucosiduronic acid + H2O -> Estrone cytosol + D-glucuronate + H+  (cytosol)
   Genes: 1212545.3.1250_56.peg

85. Ezetimibe Glucuronide beta-glucuronidase
   Ezetimibe Glucuronide + H2O -> Ezetimibe + D-glucuronate  (cytosol)
   Genes: 1212545.3.1250_56.peg

86. fluvstatin-glucuronide beta-glucuronidase
   fluvstatin-glucuronide + H2O -> fluvastatin + D-glucuronate  (cytosol)
   Genes: 1212545.3.1250_56.peg

87. des-isopropyl-dihydro-fluvastatin-tetranor-glucuronide beta-glucuronidase
   des-isopropyl-dihydro-fluvastatin-tetranor-glucuronide + H2O -> des-isopropyl-dihydro-fluvastatin-tetranor + D-glucuronate  (cytosol)
   Genes: 1212545.3.1250_56.peg

88. Galantamine Glucuronide beta-glucuronidase
   Galantamine Glucuronide + H2O -> D-glucuronate + Galantamine  (cytosol)
   Genes: 1212545.3.1250_56.peg

89. Gemfibrozil 1-O-Beta-Glucuronide beta-glucuronidase
   Gemfibrozil 1-O-Beta-Glucuronide + H2O -> D-glucuronate + Gemfibrozil + H+  (cytosol)
   Genes: 1212545.3.1250_56.peg

90. M3 Glucuronide beta-glucuronidase
   M3 Glucuronide + H2O -> D-glucuronate + Gemfibrozil M3 (Benzoic Acid Metabolite) + H+  (cytosol)
   Genes: 1212545.3.1250_56.peg

91. M2 Glucuronide beta-glucuronidase
   M2 Glucuronide + H2O -> D-glucuronate + Gemfibrozil M2 (Benzyl Alcohol Metabolite) + H+  (cytosol)
   Genes: 1212545.3.1250_56.peg

92. M1 Glucuronide beta-glucuronidase
   M1 Glucuronide + H2O -> D-glucuronate + Gemfibrozil M1 (4-Ring Hydroxylated Metabolite) + H+  (cytosol)
   Genes: 1212545.3.1250_56.peg

93. glucuronide-thiomethyl-acetaminophen conjugate beta-glucuronidase
   glucuronide-thiomethyl-acetaminophen conjugate + H2O -> D-glucuronate + thiomethyl-conjugate-acetaminophen  (cytosol)
   Genes: 1212545.3.1250_56.peg

94. Hesperetin 3 7-Diglucuronide beta-glucuronidase
   H2O + Hesperetin 3,7-Diglucuronide -> D-glucuronate + Hesperetin 7-O-Glucuronide (Aglycone Of Hesperidin)  (cytosol)
   Genes: 1212545.3.1250_56.peg

95. Hesperetin 7-O-Glucuronide (Aglycone Of Hesperidin) beta-glucuronidase
   H2O + Hesperetin 7-O-Glucuronide (Aglycone Of Hesperidin) -> D-glucuronate + Hesperetin  (cytosol)
   Genes: 1212545.3.1250_56.peg

96. Hesperetin 3 7-Diglucuronide beta-glucuronidase
   H2O + Hesperetin 3,7-Diglucuronide -> D-glucuronate + Hesperetin 3-O-Glucuronide (Aglycone Of Hesperidin)  (cytosol)
   Genes: 1212545.3.1250_56.peg

97. Hesperetin 3-O-Glucuronide (Aglycone Of Hesperidin) beta-glucuronidase
   H2O + Hesperetin 3-O-Glucuronide (Aglycone Of Hesperidin) -> D-glucuronate + Hesperetin  (cytosol)
   Genes: 1212545.3.1250_56.peg

98. Hesperetin 3-O-Glucuronide 7-Sulfate beta-glucuronidase
   H2O + Hesperetin 3-O-Glucuronide 7-Sulfate -> D-glucuronate + H+ + Hesperetin 7-O-Sulfate  (cytosol)
   Genes: 1212545.3.1250_56.peg

99. Hesperetin 7-O-Glucuronide 3-Sulfate beta-glucuronidase
   H2O + Hesperetin 7-O-Glucuronide 3-Sulfate -> D-glucuronate + H+ + Hesperetin 3-O-Sulfate  (cytosol)
   Genes: 1212545.3.1250_56.peg

100. ibuprofen acyl glucuronide beta-glucuronidase
   H2O + ibuprofen acyl glucuronide -> D-glucuronate + H+ + ibuprofen-S  (cytosol)
   Genes: 1212545.3.1250_56.peg

101. Indomethacin Glucuronide beta-glucuronidase
   H2O + Indomethacin Glucuronide -> D-glucuronate + H+ + Indomethacin  (cytosol)
   Genes: 1212545.3.1250_56.peg

102. Indanyl Glucuronide M1 beta-glucuronidase
   H2O + Indanyl Glucuronide M1 -> D-glucuronate + H+ + Indinavir  (cytosol)
   Genes: 1212545.3.1250_56.peg

103. 5-aminosalicylic acid acetylation
   Acetyl-CoA + Isoniazid <-> N-Acetylisoniazid + CoA  (cytosol)
   Genes: 1212545.3.1185_48.peg

104. Isosorbide 5-Mononitrate 2-Beta-D-Glucuronide beta-glucuronidase
   H2O + Isosorbide 5-Mononitrate 2-Beta-D-Glucuronide -> D-glucuronate + Isosorbide 5-Mononitrate  (cytosol)
   Genes: 1212545.3.1250_56.peg

105. Ketoprofen Glucuronide beta-glucuronidase
   H2O + Ketoprofen Glucuronide -> D-glucuronate + H+ + Ketoprofen (2-(3-Benzoylphenyl)Propionic Acid)  (cytosol)
   Genes: 1212545.3.1250_56.peg

106. Losartan-N1-glucuronide beta-glucuronidase
   H2O + Losartan-N1-glucuronide -> D-glucuronate + H+ + Losartan  (cytosol)
   Genes: 1212545.3.1250_56.peg

107. Losartan-M4 (glucuronide derivative) beta-glucuronidase
   H2O + Losartan-M4 (glucuronide derivative) -> D-glucuronate + H+ + Losartan-E3174/ losartan-M6  (cytosol)
   Genes: 1212545.3.1250_56.peg

108. Losartan-N2-glucuronide / Losartan-M7 beta-glucuronidase
   H2O + Losartan-N2-glucuronide / Losartan-M7 -> D-glucuronate + H+ + Losartan  (cytosol)
   Genes: 1212545.3.1250_56.peg

109. Midazolam-glucuronide beta-glucuronidase
   H2O + Midazolam-Glucuronide -> D-glucuronate + H+ + Midazolam  (cytosol)
   Genes: 1212545.3.1250_56.peg

110. Midazolam Glucuronide beta-glucuronidase
   H2O + Midazolam Glucuronide -> D-glucuronate + Midazolam  (cytosol)
   Genes: 1212545.3.1250_56.peg

111. Misonidazole Glucuronide beta-glucuronidase
   H2O + Misonidazole Glucuronide -> D-glucuronate + Misonidazole  (cytosol)
   Genes: 1212545.3.1250_56.peg

112. Morphine 3-Glucuronide beta-glucuronidase
   H2O + Morphine 3-Glucuronide -> D-glucuronate + H+ + Morphine  (cytosol)
   Genes: 1212545.3.1250_56.peg

113. Morphine 6-Glucuronide beta-glucuronidase
   H2O + Morphine 6-Glucuronide -> D-glucuronate + H+ + Morphine  (cytosol)
   Genes: 1212545.3.1250_56.peg

114. Metronidazole Beta-D-Glucuronide beta-glucuronidase
   H2O + Metronidazole Beta-D-Glucuronide -> D-glucuronate + Metronidazole  (cytosol)
   Genes: 1212545.3.1250_56.peg

115. Nisoldipine (M5) Glucuronide beta-glucuronidase
   H2O + Nisoldipine (M5) Glucuronide -> D-glucuronate + H+ + Nisoldipine (M5)  (cytosol)
   Genes: 1212545.3.1250_56.peg

116. Norverapamil Glucuronide beta-glucuronidase
   H2O + H+ + Norverapamil Glucuronide -> D-glucuronate + Norverapamil  (cytosol)
   Genes: 1212545.3.1250_56.peg

117. Nitrazepam Microbiota nitroreduction
   3 H+ + 3 NADPH + Nitrazepam, Benzalin, Neozepam <-> 7-Amino Nitrozepam + 2 H2O + 3 NADP+  (cytosol)
   Genes: 1212545.3.251.peg or 1212545.3.781.peg

118. N-Hydroxylated Phenacetin Glucuronide beta-glucuronidase
   N-Hydroxylated Phenacetin Glucuronide + H2O -> N-Hydroxylated Phenacetin + D-glucuronate  (cytosol)
   Genes: 1212545.3.1250_56.peg

119. O-Desmethylepigalantamine Glucuronide beta-glucuronidase
   H2O + O-Desmethylepigalantamine Glucuronide -> D-glucuronate + O-Desmethylepigalantamine  (cytosol)
   Genes: 1212545.3.1250_56.peg

120. O-Desmethylgalantamine Glucuronide beta-glucuronidase
   H2O + O-Desmethylgalantamine Glucuronide -> D-glucuronate + O-Desmethylgalantamine  (cytosol)
   Genes: 1212545.3.1250_56.peg

121. Etravarine Monohydroxylated Glucuronide (M7) beta-glucuronidase
   H2O + Etravarine Monohydroxylated Glucuronide (M7) -> D-glucuronate + H+ + Etravarine Monohydroxylated (M1, M2, M3)  (cytosol)
   Genes: 1212545.3.1250_56.peg

122. Phenobarbital O-Glucuronide beta-glucuronidase
   H2O + Phenobarbital O-Glucuronide -> D-glucuronate + P-Hydroxyphenobarbital  (cytosol)
   Genes: 1212545.3.1250_56.peg

123. 3-(3-Hydroxyphenyl)Propionate Glucuronide beta-glucuronidase
   H2O + 3-(3-Hydroxyphenyl)Propionate Glucuronide -> D-glucuronate + p-hydroxyphenylpropionic acid  (cytosol)
   Genes: 1212545.3.1250_56.peg

124. Phenacetin Glucuronide beta-glucuronidase
   H2O + Phenacetin Glucuronide -> N-Hydroxylated Phenacetin + D-glucuronate  (cytosol)
   Genes: 1212545.3.1250_56.peg

125. Probenecid Acyl Beta-D-Glucuronide beta-glucuronidase
   H2O + Probenecid Acyl Beta-D-Glucuronide -> D-glucuronate + H+ + Probenecid  (cytosol)
   Genes: 1212545.3.1250_56.peg

126. Prontosil Glucuronide beta-glucuronidase
   H2O + Prontosil Glucuronide -> D-glucuronate + Prontosil  (cytosol)
   Genes: 1212545.3.1250_56.peg

127. Propranolol Glucuronide beta-glucuronidase
   H2O + Propranolol Glucuronide -> D-glucuronate + Propranolol  (cytosol)
   Genes: 1212545.3.1250_56.peg

128. Paroxetine Mii Glucuronide beta-glucuronidase
   H2O + Paroxetine Mii Glucuronide -> D-glucuronate + H+ + Paroxetine Mii  (cytosol)
   Genes: 1212545.3.1250_56.peg

129. Paroxetine Mi Glucuronide beta-glucuronidase
   H2O + Paroxetine Mi Glucuronide -> D-glucuronate + H+ + Paroxetine Mi  (cytosol)
   Genes: 1212545.3.1250_56.peg

130. pitavastatin-glucuronide beta-glucuronidase
   2 H2O + pitavastatin-glucuronide -> 2 D-glucuronate + 2 H+ + pitavastatin  (cytosol)
   Genes: 1212545.3.1250_56.peg

131. pravastatin glucuronide beta-glucuronidase
   H2O + pravastatin glucuronide -> D-glucuronate + pravastatin  (cytosol)
   Genes: 1212545.3.1250_56.peg

132. Lactam N-Glucuronide Of R406 beta-glucuronidase
   H2O + Lactam N-Glucuronide Of R406 -> D-glucuronate + H+ + R406  (cytosol)
   Genes: 1212545.3.1250_56.peg

133. Glucuronide R529 beta-glucuronidase
   H2O + Glucuronide R529 -> D-glucuronate + H+ + R529  (cytosol)
   Genes: 1212545.3.1250_56.peg

134. Regorafenib-glucuronide beta-glucuronidase
   H2O + regorafenib-N-ß-glucuronide -> D-glucuronate + H+ + Regorafenib  (cytosol)
   Genes: 1212545.3.1250_56.peg

135. Repaglinide Acyl-Beta-D-Glucuronide beta-glucuronidase
   H2O + Repaglinide Acyl-Beta-D-Glucuronide -> D-glucuronate + H+ + Repaglinide  (cytosol)
   Genes: 1212545.3.1250_56.peg

136. SKF 104557 Carbamyl Glucuronide beta-glucuronidase
   H2O + SKF 104557 Carbamyl Glucuronide -> CO2 + D-glucuronate + H+ + SKF 104557 (N-Despropyl Ropinirole)  (cytosol)
   Genes: 1212545.3.1250_56.peg

137. SKF 96990 Glucuronide beta-glucuronidase
   H2O + SKF 96990 Glucuronide -> D-glucuronate + SKF 96990  (cytosol)
   Genes: 1212545.3.1250_56.peg

138. SKF 89124 Glucuronide beta-glucuronidase
   H2O + SKF 89124 Glucuronide -> D-glucuronate + Hydroxy Ropinirole  (cytosol)
   Genes: 1212545.3.1250_56.peg

139. rosuvastatin-glucuronide beta-glucuronidase
   2 H2O + rosuvastatin-glucuronide -> 2 D-glucuronate + 2 H+ + rosuvastatin  (cytosol)
   Genes: 1212545.3.1250_56.peg

140. R-6-Hydroxywarfarin Glucuronate beta-glucuronidase
   R-6-Hydroxywarfarin Glucuronate + H2O -> R-6-Hydroxywarfarin + D-glucuronate + 2 H+  (cytosol)
   Genes: 1212545.3.1250_56.peg

141. R-7-Hydroxy Warfarin Glucuronate beta-glucuronidase
   R-7-Hydroxy Warfarin Glucuronate + H2O -> R-7-Hydroxywarfarin + D-glucuronate + 2 H+  (cytosol)
   Genes: 1212545.3.1250_56.peg

142. R-8-Hydroxywarfarin Glucuronate beta-glucuronidase
   R-8-Hydroxywarfarin Glucuronate + H2O -> R-8-Hydroxywarfarin + D-glucuronate + 2 H+  (cytosol)
   Genes: 1212545.3.1250_56.peg

143. SCH 488128 beta-glucuronidase
   H2O + SCH 488128 -> Ezetimibe + D-glucuronate  (cytosol)
   Genes: 1212545.3.1250_56.peg

144. SCH 57871 Glucuronide beta-glucuronidase
   H2O + SCH 57871 Glucuronide -> D-glucuronate + SCH 57871  (cytosol)
   Genes: 1212545.3.1250_56.peg

145. Nw 1689 Acyl Glucuronide beta-glucuronidase
   H2O + Nw 1689 Acyl Glucuronide -> D-glucuronate + H+ + Nw 1689 (N-Dealkylated Safinamide)  (cytosol)
   Genes: 1212545.3.1250_56.peg

146. Sulfathiazole Glucuronide beta-glucuronidase
   H2O + Sulfathiazole Glucuronide -> D-glucuronate + Sulfathiazole  (cytosol)
   Genes: 1212545.3.1250_56.peg

147. simvastatin-acyl-glucuronide beta-glucuronidase
   H2O + simvastatin-acyl-glucuronide -> D-glucuronate + H+ + simvastatin dihydroxy acid form  (cytosol)
   Genes: 1212545.3.1250_56.peg

148. 2-Sulfamoylacetylphenol Glucuronide beta-glucuronidase
   H2O + 2-Sulfamoylacetylphenol Glucuronide -> D-glucuronate + H+ + 2-Sulfamoylacetylphenol  (cytosol)
   Genes: 1212545.3.1250_56.peg

149. SN38 glucuronide beta-glucuronidase
   H2O + SN38 glucuronide -> D-glucuronate + H+ + SN-38  (cytosol)
   Genes: 1212545.3.1250_56.peg

150. Sulfinpyrazone Glucuronide beta-glucuronidase
   H2O + Sulfinpyrazone Glucuronide -> D-glucuronate + Sulfinpyrazone  (cytosol)
   Genes: 1212545.3.1250_56.peg

151. Sulfinpyrazone Sulfone Glucuronide beta-glucuronidase
   H2O + Sulfinpyrazone Sulfone Glucuronide -> D-glucuronate + Sulfinpyrazone Sulfone  (cytosol)
   Genes: 1212545.3.1250_56.peg

152. Sitagliptin M3 (Ether Glucuronide Conjugate Of A Hydroxylated Derivative) beta-glucuronidase
   H2O + Sitagliptin M3 (Ether Glucuronide Conjugate Of A Hydroxylated Derivative) -> D-glucuronate + Sitagliptin  (cytosol)
   Genes: 1212545.3.1250_56.peg

153. Sitagliptin M4 (N-Carbomyl Glucuronide Conjugate) beta-glucuronidase
   H2O + H+ + Sitagliptin M4 (N-Carbomyl Glucuronide Conjugate) -> CO2 + D-glucuronate + Sitagliptin  (cytosol)
   Genes: 1212545.3.1250_56.peg

154. S-4-Hydroxywarfarin Glucuronate beta-glucuronidase
   S-4-Hydroxywarfarin Glucuronate + H2O -> S-4-Hydroxywarfarin + D-glucuronate + 2 H+  (cytosol)
   Genes: 1212545.3.1250_56.peg

155. S-6-Hydroxywarfarin Glucuronate beta-glucuronidase
   S-6-Hydroxywarfarin Glucuronate + H2O -> S-6-Hydroxywarfarin + D-glucuronate + 2 H+  (cytosol)
   Genes: 1212545.3.1250_56.peg

156. N-(2-Methyl-3-Chlorophenyl)-Anthranilic Acid beta-glucuronidase
   H2O + N-(2-Methyl-3-Chlorophenyl)-Anthranilic Acid -> D-glucuronate + H+ + Tolfenamic Acid  (cytosol)
   Genes: 1212545.3.1250_56.peg

157. Troglitazone Glucuronide beta-glucuronidase
   H2O + Troglitazone Glucuronide -> D-glucuronate + Troglitazone  (cytosol)
   Genes: 1212545.3.1250_56.peg

158. N-(2-Hydroxymethyl-3-Chlorophenyl)-Anthranilic Acid beta-glucuronidase
   H2O + N-(2-Hydroxymethyl-3-Chlorophenyl)-Anthranilic Acid -> D-glucuronate + H+ + Tolfenamic Acid 2  (cytosol)
   Genes: 1212545.3.1250_56.peg

159. N-(2-Hydroxymethyl-3-Chloro-4-Hydroxyphenyl)-Anthranilic Acid beta-glucuronidase
   H2O + N-(2-Hydroxymethyl-3-Chloro-4-Hydroxyphenyl)-Anthranilic Acid -> D-glucuronate + H+ + Tolfenamic Acid 2A  (cytosol)
   Genes: 1212545.3.1250_56.peg

160. N-(2-Formyl-3-Chlorophenyl) Anthranilic Acid beta-glucuronidase
   H2O + N-(2-Formyl-3-Chlorophenyl) Anthranilic Acid -> D-glucuronate + H+ + Tolfenamic Acid 3  (cytosol)
   Genes: 1212545.3.1250_56.peg

161. Tolfenamic Acid M4A beta-glucuronidase
   H2O + Tolfenamic Acid M4A -> D-glucuronate + H+ + Tolfenamic Acid 1A  (cytosol)
   Genes: 1212545.3.1250_56.peg

162. N-(2-Methyl-3- Chloro-4-Hydroxyphenyl)-Anthranilic Acid beta-glucuronidase
   H2O + N-(2-Methyl-3- Chloro-4-Hydroxyphenyl)-Anthranilic Acid -> D-glucuronate + H+ + Tolfenamic Acid 1A  (cytosol)
   Genes: 1212545.3.1250_56.peg

163. Tolfenamic Acid M5A beta-glucuronidase
   H2O + Tolfenamic Acid M5A -> D-glucuronate + Tolfenamic Acid 1B  (cytosol)
   Genes: 1212545.3.1250_56.peg

164. Tolfenamic Acid M5B beta-glucuronidase
   H2O + Tolfenamic Acid M5B -> D-glucuronate + N-(2-Methyl-3-Chloro-5-Hydroxyphenyl)-Anthranilic Acid  (cytosol)
   Genes: 1212545.3.1250_56.peg

165. N-(2-Methyl-3-Chloro-5-Hydroxyphenyl)-Anthranilic Acid beta-glucuronidase
   H2O + N-(2-Methyl-3-Chloro-5-Hydroxyphenyl)-Anthranilic Acid -> D-glucuronate + H+ + Tolfenamic Acid 1B  (cytosol)
   Genes: 1212545.3.1250_56.peg

166. N-(2-Carboxy-3-Chlorophenyl)-Anthranilic Acid beta-glucuronidase
   H2O + N-(2-Carboxy-3-Chlorophenyl)-Anthranilic Acid -> D-glucuronate + H+ + Tolfenamic Acid 4  (cytosol)
   Genes: 1212545.3.1250_56.peg

167. N-(2-Methyl-3-Chloro-4-Metoxyphenyl)-Anthranilic Acid beta-glucuronidase
   H2O + N-(2-Methyl-3-Chloro-4-Metoxyphenyl)-Anthranilic Acid -> D-glucuronate + H+ + Tolfenamic Acid 1X  (cytosol)
   Genes: 1212545.3.1250_56.peg

168. Telmisartan Glucuronide beta-glucuronidase
   H2O + Telmisartan Glucuronide -> D-glucuronate + H+ + Telmisartan  (cytosol)
   Genes: 1212545.3.1250_56.peg

169. Tolcapone N-Acetyl Amino Glucuronide beta-glucuronidase
   H2O + Tolcapone N-Acetyl Amino Glucuronide -> D-glucuronate + Tolcapone N-Acetyl Amino Metabolite  (cytosol)
   Genes: 1212545.3.1250_56.peg

170. Tolcapone Amine Glucuronide beta-glucuronidase
   H2O + Tolcapone Amine Glucuronide -> D-glucuronate + Tolcapone Amine Derivative  (cytosol)
   Genes: 1212545.3.1250_56.peg

171. Tolcapone 3-Beta-D-Glucuronide beta-glucuronidase
   H2O + Tolcapone 3-Beta-D-Glucuronide -> D-glucuronate + Tolcapone  (cytosol)
   Genes: 1212545.3.1250_56.peg

172. Tempol 1-O-Glucuronide And 4-O-Glucoside beta-glucuronidase
   H2O + Tempol 1-O-Glucuronide And 4-O-Glucoside -> D-glucuronate + H+ + Tempol 4-O-Glucoside  (cytosol)
   Genes: 1212545.3.1250_56.peg

173. Tempol 4-O-Glucuronide beta-glucuronidase
   H2O + Tempol 4-O-Glucuronide -> D-glucuronate + H+ + Tempol Hydroxylamine  (cytosol)
   Genes: 1212545.3.1250_56.peg

174. thiomethyl-sulphoxide-acetaminophen-glucuronide beta-glucuronidase
   H2O + thiomethyl-sulphoxide-acetaminophen-glucuronide -> D-glucuronate + thiomethyl-sulphoxide-conjugate-acetaminophen  (cytosol)
   Genes: 1212545.3.1250_56.peg

175. Eltrombopag M3 (Glucuronide Conjugate) beta-glucuronidase
   2 S-Adenosyl-L-homocysteine + Eltrombopag M3 (Glucuronide Conjugate) + 4 H+ + 2 NADH -> 2 S-Adenosyl-L-methionine + D-glucuronate + 2 NAD+ + Sb-611855 (Intermediate Of M3)  (cytosol)
   Genes: 1212545.3.1250_56.peg

176. glucuronide-conjugate of 3-methoxy-acetaminophen beta-glucuronidase
   S-Adenosyl-L-methionine + glucuronide-conjugate of 3-methoxy-acetaminophen + H2O -> 3-methoxy-acetaminophen + S-Adenosyl-L-homocysteine + D-glucuronate + H+  (cytosol)
   Genes: 1212545.3.1250_56.peg